Heme biosynthesis in Oscillatoria nigro-viridis PCC 7112

Genome GCF_000317475.1 (Cyanobacteriota); 11 of 14 orthologous groups present.

- HemA, Glutamyl-tRNA reductase (COG0373; EC 1.2.1.70): OSC7112_RS20930 (WP_015177780.1, 430 aa)
  (S)-4-amino-5-oxopentanoate + tRNA(Glu) + NADP(+) = L-glutamyl-tRNA(Glu) + NADPH + H(+)
- HemL, Glutamate-1-semialdehyde aminotransferase (COG0001; EC 5.4.3.8): OSC7112_RS25910 (WP_015178672.1, 432 aa), OSC7112_RS38310 (WP_015177211.1, 1700 aa)
  (S)-4-amino-5-oxopentanoate = 5-aminolevulinate
- HemB, Delta-aminolevulinic acid dehydratase (porphobilinogen synthase) (COG0113; EC 4.2.1.24): OSC7112_RS11460 (WP_015176056.1, 327 aa)
  2 5-aminolevulinate = porphobilinogen + 2 H2O + H(+)
- HemC, Porphobilinogen deaminase (COG0181; EC 2.5.1.61): OSC7112_RS13630 (WP_015176440.1, 323 aa)
  4 porphobilinogen + H2O = hydroxymethylbilane + 4 NH4(+)
- HemD, Uroporphyrinogen-III synthase (COG1587; EC 4.2.1.75): OSC7112_RS21730 (WP_015177922.1, 528 aa)
  hydroxymethylbilane = uroporphyrinogen III + H2O
- HemE, Uroporphyrinogen-III decarboxylase (COG0407; EC 4.1.1.37): OSC7112_RS22685 (WP_015178097.1, 354 aa)
  uroporphyrinogen III + 4 H(+) = coproporphyrinogen III + 4 CO2
- HemF, Coproporphyrinogen III oxidase, oxygen-dependent (COG0408; EC 1.3.3.3): OSC7112_RS10815 (WP_015175939.1, 347 aa)
  coproporphyrinogen III + O2 + 2 H(+) = protoporphyrinogen IX + 2 CO2 + 2 H2O
- HemN, Coproporphyrinogen III oxidase, SAM-dependent (COG0635; EC 1.3.98.3): OSC7112_RS06195 (WP_015175107.1, 447 aa), OSC7112_RS07115 (WP_015175272.1, 465 aa)
  coproporphyrinogen III + 2 S-adenosyl-L-methionine = protoporphyrinogen IX + 2 5'-deoxyadenosine + 2 L-methionine + 2 CO2
- FldA, Protoporphyrinogen IX dehydrogenase (menaquionone) (COG0716; EC 1.3.5.3): OSC7112_RS18370 (WP_015177305.1, 170 aa)
  protoporphyrinogen IX + 3 a quinone = protoporphyrin IX + 3 a quinol
- HemY, Protoporphyrinogen IX oxidase (COG1232; EC 1.3.3.4): OSC7112_RS17265 (WP_015177110.1, 486 aa), OSC7112_RS21475 (WP_015177873.1, 483 aa)
  protoporphyrinogen IX + 3 O2 = protoporphyrin IX + 3 H2O2
- HemH, Protoheme ferro-lyase (ferrochelatase) (COG0276; EC 4.99.1.1): OSC7112_RS08290 (WP_015175480.1, 387 aa), OSC7112_RS30345 (WP_015179508.1, 422 aa)
Not found in this genome: GlnS (COG0008), HemJ (COG1981), CysG2 (COG1648)
